# Glycine, serine and threonine metabolism - Mycobacteroides salmoniphilum
KEGG pathway msal00260
Organism: Mycobacteroides salmoniphilum (Prokaryotes > Bacteria > Actinomycetota > Mycobacteroides)
Derived from the reference map by orthology, which does not show that the pathway is active here.
Class: Metabolism > Amino acid metabolism

## Threonine biosynthesis, aspartate => homoserine => threonine (module M00018, complete in this genome)
(1) L-Aspartate => 4-Phospho-L-aspartate. ATP + L-Aspartate <=> ADP + 4-Phospho-L-aspartate (R00480, EC 2.7.2.4). Catalysed by aspartate kinase: ask (DSM43276_00292).
(2) 4-Phospho-L-aspartate => L-Aspartate 4-semialdehyde. L-Aspartate 4-semialdehyde + Orthophosphate + NADP+ <=> 4-Phospho-L-aspartate + NADPH + H+ (R02291, EC 1.2.1.11). Catalysed by aspartate-semialdehyde dehydrogenase: asd (DSM43276_00293).
(3) L-Aspartate 4-semialdehyde <=> L-Homoserine. L-Homoserine + NAD+ <=> L-Aspartate 4-semialdehyde + NADH + H+ (R01773, EC 1.1.1.3). Catalysed by homoserine dehydrogenase: hom (DSM43276_01295). Alternatively: L-Homoserine + NADP+ <=> L-Aspartate 4-semialdehyde + NADPH + H+ (R01775, EC 1.1.1.3). Catalysed by homoserine dehydrogenase: hom.
(4) L-Homoserine => O-Phospho-L-homoserine. ATP + L-Homoserine <=> ADP + O-Phospho-L-homoserine (R01771, EC 2.7.1.39). Catalysed by homoserine kinase: thrB_2 (DSM43276_01297).
(5) O-Phospho-L-homoserine => L-Threonine. O-Phospho-L-homoserine + H2O <=> L-Threonine + Orthophosphate (R01466, EC 4.2.3.1). Catalysed by threonine synthase: thrC (DSM43276_01296).

## Ectoine biosynthesis, aspartate => ectoine (module M00033, complete in this genome)
(1) L-Aspartate => 4-Phospho-L-aspartate. Reaction R00480 (ask), as in step 1 of module M00018.
(2) 4-Phospho-L-aspartate => L-Aspartate 4-semialdehyde. Reaction R02291 (asd), as in step 2 of module M00018.
(3) L-Aspartate 4-semialdehyde => L-2,4-Diaminobutanoate. L-Glutamate + L-Aspartate 4-semialdehyde <=> 2-Oxoglutarate + L-2,4-Diaminobutanoate (R06977, EC 2.6.1.76). Catalysed by diaminobutyrate-2-oxoglutarate transaminase: dat (DSM43276_01546), ectB (DSM43276_01969).
(4) L-2,4-Diaminobutanoate => N(gamma)-Acetyldiaminobutyrate. L-2,4-Diaminobutanoate + Acetyl-CoA <=> N(gamma)-Acetyldiaminobutyrate + CoA (R06978, EC 2.3.1.178). Catalysed by L-2,4-diaminobutyric acid acetyltransferase: ectA (DSM43276_01970).
(5) N(gamma)-Acetyldiaminobutyrate => Ectoine. N(gamma)-Acetyldiaminobutyrate <=> H2O + Ectoine (R06979, EC 4.2.1.108). Catalysed by L-ectoine synthase: ectC (DSM43276_01968).

## Serine biosynthesis, glycerate-3P => serine (module M00020, complete in this genome)
(1) 3-Phospho-D-glycerate <=> 3-Phosphonooxypyruvate. 3-Phospho-D-glycerate + NAD+ <=> 3-Phosphonooxypyruvate + NADH + H+ (R01513, EC 1.1.1.95). Catalysed by D-3-phosphoglycerate dehydrogenase / 2-oxoglutarate reductase: serA_1 (DSM43276_03101).
(2) 3-Phosphonooxypyruvate <=> O-Phospho-L-serine. O-Phospho-L-serine + 2-Oxoglutarate <=> 3-Phosphonooxypyruvate + L-Glutamate (R04173, EC 2.6.1.52). Catalysed by phosphoserine aminotransferase: serC (DSM43276_00761).
(3) O-Phospho-L-serine => L-Serine. O-Phospho-L-serine + H2O <=> L-Serine + Orthophosphate (R00582, EC 3.1.3.3). Catalysed by phosphoserine phosphatase: serB_1 (DSM43276_03179).

## Glycine cleavage system (module M00621, complete in this genome)
(1) Glycine + Lipoylprotein <=> [Protein]-S8-aminomethyldihydrolipoyllysine + CO2 (R03425, EC 1.4.4.2). Catalysed by glycine cleavage system P protein (glycine dehydrogenase): gcvP (DSM43276_02126).
(2) [Protein]-S8-aminomethyldihydrolipoyllysine + Tetrahydrofolate <=> Dihydrolipoylprotein + 5,10-Methylenetetrahydrofolate + Ammonia (R04125, EC 2.1.2.10). Catalysed by glycine cleavage system T protein (aminomethyltransferase): gcvT (DSM43276_01743).
(3) Dihydrolipoylprotein => Lipoylprotein. Dihydrolipoylprotein + NAD+ <=> Lipoylprotein + NADH + H+ (R03815, EC 1.8.1.4). Catalysed by dihydrolipoyl dehydrogenase: lpdC (DSM43276_03969).
(4) From the substrate of step 2: Glycine + Tetrahydrofolate => Ammonia + 5,10-Methylenetetrahydrofolate. Glycine + Tetrahydrofolate + NAD+ <=> 5,10-Methylenetetrahydrofolate + Ammonia + CO2 + NADH + H+ (R01221, EC 1.4.1.27). Catalysed by glycine cleavage system P protein (glycine dehydrogenase): gcvP; dihydrolipoyl dehydrogenase: lpdC; glycine cleavage system T protein (aminomethyltransferase): gcvT; glycine cleavage system H protein: gcvH (DSM43276_02121).

## Cysteine biosynthesis, homocysteine + serine => cysteine (module M00338, complete in this genome)
(1) L-Serine + L-Homocysteine => L-Cystathionine. L-Serine + L-Homocysteine <=> L-Cystathionine + H2O (R01290, EC 4.2.1.22). Catalysed by cystathionine beta-synthase: cbs (DSM43276_01063).
(2) L-Cystathionine <=> L-Cysteine. L-Cystathionine + H2O <=> L-Cysteine + Ammonia + 2-Oxobutanoate (R01001, EC 4.4.1.1). Catalysed by cystathionine gamma-lyase: metC (DSM43276_03082).

## Further reactions
  Glycine <=> L-Serine. 5,10-Methylenetetrahydrofolate + Glycine + H2O <=> Tetrahydrofolate + L-Serine (R00945, EC 2.1.2.1). Catalysed by glycine hydroxymethyltransferase: glyA (DSM43276_01098).
  L-Serine => Pyruvate. L-Serine <=> Pyruvate + Ammonia (R00220, EC 4.3.1.19). Catalysed by threonine dehydratase: tdcB (DSM43276_01067), ilvA (DSM43276_02389).
  Betaine aldehyde => Betaine. Betaine aldehyde + NAD+ + H2O <=> Betaine + NADH + 2 H+ (R02565, EC 1.2.1.8). Catalysed by betaine-aldehyde dehydrogenase: prr_1 (DSM43276_03119), prr_2 (DSM43276_04084).
  Betaine aldehyde => Betaine. Betaine aldehyde + NADP+ + H2O <=> Betaine + NADPH + 2 H+ (R02566, EC 1.2.1.8). Catalysed by betaine-aldehyde dehydrogenase: prr_1, prr_2.
  L-2,4-Diaminobutanoate => 1,3-Diaminopropane. L-2,4-Diaminobutanoate <=> 1,3-Diaminopropane + CO2 (R07650, EC 4.1.1.86). Catalysed by L-2,4-diaminobutyrate decarboxylase: ddc (DSM43276_01547).
  Ectoine => 5-Hydroxyectoine. Ectoine + 2-Oxoglutarate + Oxygen <=> 5-Hydroxyectoine + Succinate + CO2 (R08050, EC 1.14.11.55). Catalysed by ectoine hydroxylase: DSM43276_01967.
  Aminoacetone => Methylglyoxal. Aminoacetone + H2O + Oxygen <=> Methylglyoxal + Ammonia + Hydrogen peroxide (R02529, EC 1.4.3.21). Catalysed by primary-amine oxidase: maoI (DSM43276_04085).
  L-Threonine => 2-Oxobutanoate. L-Threonine <=> 2-Oxobutanoate + Ammonia (R00996, EC 4.3.1.19). Catalysed by threonine dehydratase: tdcB, ilvA.
  L-Serine => L-Cysteine. L-Serine + Hydrogen sulfide <=> L-Cysteine + H2O (R00891, EC 4.2.1.22). Catalysed by cystathionine beta-synthase: cbs.
  L-Serine => Phosphatidylserine. CDP-diacylglycerol + L-Serine <=> CMP + Phosphatidylserine (R01800, EC 2.7.8.8). Catalysed by CDP-diacylglycerol---serine O-phosphatidyltransferase: DSM43276_00555.
  L-Serine => L-Tryptophan. L-Serine + Indoleglycerol phosphate <=> L-Tryptophan + D-Glyceraldehyde 3-phosphate + H2O (R02722, EC 4.2.1.20). Catalysed by tryptophan synthase alpha chain: trpA (DSM43276_02345); tryptophan synthase beta chain: trpB (DSM43276_02346).
  D-Glycerate => 2-Phospho-D-glycerate. D-Glycerate + ATP <=> 2-Phospho-D-glycerate + ADP (R08572, EC 2.7.1.165). Catalysed by glycerate 2-kinase: garK (DSM43276_01750).
  2-Phospho-D-glycerate <=> 3-Phospho-D-glycerate (R01518, EC 5.4.2.11). Catalysed by 2,3-bisphosphoglycerate-dependent phosphoglycerate mutase: gpmA (DSM43276_03869).

## Modules complete in this genome
  Serine biosynthesis, glycerate-3P => serine (M00020)
  Ectoine biosynthesis, aspartate => ectoine (M00033)
  Cysteine biosynthesis, homocysteine + serine => cysteine (M00338)
  Threonine biosynthesis, aspartate => homoserine => threonine (M00018)
  Glycine cleavage system (M00621)
